# Coenzyme metabolism > NAD/NADP biosynthesis > nicotinamide/nicotinate mononucleotide adenylyltransferase

Organism: Musa acuminata
Source: MapMan bin assignment (PLAZA 5.0)

Genes assigned to this bin (1):
- Ma01_g00680

Identifier: 7.9.3
Parent bin: Coenzyme metabolism > NAD/NADP biosynthesis
